Transport, Inner Membrane in Psychromonas ossibalaenae ATCC BAA 1528 JAMM 0738 (part 2 of 2)
Subsystem of EMBL GEMs Psychromonas ossibalaenae ATCC BAA 1528 JAMM 0738, a genome-scale metabolic model of Psychromonas ossibalaenae ATCC BAA 1528 JAMM 0738. It holds 196 reactions and 91 genes.
The model file names no subsystems; reactions are grouped by the subsystem or pathway that their identifiers have in BiGG, VMH, KEGG or MetaCyc, so a group may be only a fragment of its pathway.

- ATP [cytosol] + H2O [cytosol] + Maltotriose [periplasm] → ADP [cytosol] + H+ [cytosol] + Maltotriose [cytosol] + Phosphate [cytosol]. Maltotriose transport via ABC system (periplasm) (EC 3.6.3), encoded by WP_019614439.1 and WP_019614440.1 and WP_019614441.1 and WP_019614443.1.
- ATP [cytosol] + H2O [cytosol] + Maltotetraose [periplasm] → ADP [cytosol] + H+ [cytosol] + Maltotetraose [cytosol] + Phosphate [cytosol]. Maltotetraose transport via ABC system (periplasm) (EC 3.6.3), encoded by WP_019614439.1 and WP_019614440.1 and WP_019614441.1 and WP_019614443.1.
- 2 Phosphate [cytosol] + D-Mannose 6-phosphate [periplasm] → D-Mannose 6-phosphate [cytosol] + 2 Phosphate [periplasm]. Mannose-6-phosphate transport via phosphate antiport (periplasm), encoded by WP_019614736.1.
- Phosphoenolpyruvate [cytosol] + 2(alpha-D-Mannosyl)-D-glycerate [periplasm] → 2(alpha-D-Mannosyl-6-phosphate)-D-glycerate [cytosol] + Pyruvate [cytosol]. 2-O-alpha-mannosyl-D-glycerate transport via PEP:Pyr PTS (periplasm), encoded by WP_019615237.1 and WP_019615238.1 and WP_019615552.1.
- H+ [periplasm] + Melibiose [periplasm] → H+ [cytosol] + Melibiose [cytosol]. Melibiose transport in via symport (periplasm), encoded by WP_019613929.1 or WP_019614904.1.
- Methanol [periplasm] ⇌ Methanol [cytosol]. Methanol reversible transport via diffusion (periplasm), spontaneous (no gene).
- ATP [cytosol] + H2O [cytosol] + L-Methionine [periplasm] → ADP [cytosol] + H+ [cytosol] + L-Methionine [cytosol] + Phosphate [cytosol]. L-methionine transport via ABC system (periplasm), encoded by (WP_019615064.1 and WP_019615065.1) or (WP_019615064.1 and WP_019615065.1 and WP_019615066.1) or (WP_019612965.1 and WP_019612967.1 and WP_019612968.1 and WP_083938417.1).
- Nitrogen [periplasm] ⇌ Nitrogen [cytosol]. Nitrogen exchange, diffusion (periplasm), no gene assigned.
- Nicotinate [periplasm] → Nicotinate [cytosol]. Nicotinic acid uptake (periplasm), no gene assigned.
- Potassium [cytosol] + Ammonium [periplasm] → Ammonium [cytosol] + Potassium [periplasm]. Ammonium transport out via K+ antiport (periplasm), encoded by WP_019614284.1.
- NMN [periplasm] → NMN [cytosol]. NMN permease (periplasm), encoded by WP_019614851.1.
- ATP [cytosol] + H2O [cytosol] + Ornithine [periplasm] → ADP [cytosol] + H+ [cytosol] + Ornithine [cytosol] + Phosphate [cytosol]. Ornithine transport via ABC system (periplasm) (EC 3.6.3.21), encoded by WP_019612970.1 and WP_019612971.1 and WP_019612972.1 and WP_019612973.1.
- ATP [cytosol] + H2O [cytosol] + 1,2-didodecanoyl-sn-glycerol 3-phosphate [cytosol] → ADP [cytosol] + H+ [cytosol] + Phosphate [cytosol] + 1,2-didodecanoyl-sn-glycerol 3-phosphate [periplasm]. Phosphatidate transport via ABC system (n-C12:0, periplasm), encoded by WP_019615938.1 or WP_019616327.1.
- ATP [cytosol] + H2O [cytosol] + 1,2-ditetradecanoyl-sn-glycerol 3-phosphate [cytosol] → ADP [cytosol] + H+ [cytosol] + Phosphate [cytosol] + 1,2-ditetradecanoyl-sn-glycerol 3-phosphate [periplasm]. Phosphatidate transport via ABC system (n-C14:0, periplasm), encoded by WP_019615938.1 or WP_019616327.1.
- ATP [cytosol] + H2O [cytosol] + 1,2-ditetradec-7-enoyl-sn-glycerol 3-phosphate [cytosol] → ADP [cytosol] + H+ [cytosol] + Phosphate [cytosol] + 1,2-ditetradec-7-enoyl-sn-glycerol 3-phosphate [periplasm]. Phosphatidate transport via ABC system (n-C14:1, periplasm), encoded by WP_019615938.1 or WP_019616327.1.
- ATP [cytosol] + H2O [cytosol] + 1,2-dihexadecanoyl-sn-glycerol 3-phosphate [cytosol] → ADP [cytosol] + H+ [cytosol] + Phosphate [cytosol] + 1,2-dihexadecanoyl-sn-glycerol 3-phosphate [periplasm]. Phosphatidate transport via ABC system (n-C16:0, periplasm), encoded by WP_019615938.1 or WP_019616327.1.
- ATP [cytosol] + H2O [cytosol] + 1,2-dihexadec-9-enoyl-sn-glycerol 3-phosphate [cytosol] → ADP [cytosol] + H+ [cytosol] + Phosphate [cytosol] + 1,2-dihexadec-9-enoyl-sn-glycerol 3-phosphate [periplasm]. Phosphatidate transport via ABC system (n-C16:1, periplasm), encoded by WP_019615938.1 or WP_019616327.1.
- ATP [cytosol] + H2O [cytosol] + 1,2-dioctadecanoyl-sn-glycerol 3-phosphate [cytosol] → ADP [cytosol] + H+ [cytosol] + Phosphate [cytosol] + 1,2-dioctadecanoyl-sn-glycerol 3-phosphate [periplasm]. Phosphatidate transport via ABC system (n-C18:0, periplasm), encoded by WP_019615938.1 or WP_019616327.1.
- ATP [cytosol] + H2O [cytosol] + 1,2-dioctadec-11-enoyl-sn-glycerol 3-phosphate [cytosol] → ADP [cytosol] + H+ [cytosol] + Phosphate [cytosol] + 1,2-dioctadec-11-enoyl-sn-glycerol 3-phosphate [periplasm]. Phosphatidate transport via ABC system (n-C18:1, periplasm), encoded by WP_019615938.1 or WP_019616327.1.
- ATP [cytosol] + H2O [cytosol] + Phosphatidylethanolamine (didodecanoyl, n-C12:0) [cytosol] → ADP [cytosol] + H+ [cytosol] + Phosphate [cytosol] + Phosphatidylethanolamine (didodecanoyl, n-C12:0) [periplasm]. Phosphatidylethanolamine transport via ABC system (n-C12:0, periplasm), encoded by WP_019615938.1 or WP_019616327.1.
- ATP [cytosol] + H2O [cytosol] + Phosphatidylethanolamine (ditetradecanoyl, n-C14:0) [cytosol] → ADP [cytosol] + H+ [cytosol] + Phosphate [cytosol] + Phosphatidylethanolamine (ditetradecanoyl, n-C14:0) [periplasm]. Phosphatidylethanolamine transport via ABC system (n-C14:0, periplasm), encoded by WP_019615938.1 or WP_019616327.1.
- ATP [cytosol] + H2O [cytosol] + Phosphatidylethanolamine (ditetradec-7-enoyl, n-C14:1) [cytosol] → ADP [cytosol] + H+ [cytosol] + Phosphate [cytosol] + Phosphatidylethanolamine (ditetradec-7-enoyl, n-C14:1) [periplasm]. Phosphatidylethanolamine transport via ABC system (n-C14:1, periplasm), encoded by WP_019615938.1 or WP_019616327.1.
- ATP [cytosol] + H2O [cytosol] + Phosphatidylethanolamine (dihexadecanoyl, n-C16:0) [cytosol] → ADP [cytosol] + H+ [cytosol] + Phosphate [cytosol] + Phosphatidylethanolamine (dihexadecanoyl, n-C16:0) [periplasm]. Phosphatidylethanolamine transport via ABC system (n-C16:0, periplasm), encoded by WP_019615938.1 or WP_019616327.1.
- ATP [cytosol] + H2O [cytosol] + Phosphatidylethanolamine (dihexadec-9enoyl, n-C16:1) [cytosol] → ADP [cytosol] + H+ [cytosol] + Phosphate [cytosol] + Phosphatidylethanolamine (dihexadec-9enoyl, n-C16:1) [periplasm]. Phosphatidylethanolamine transport via ABC system (n-C16:1, periplasm), encoded by WP_019615938.1 or WP_019616327.1.
- ATP [cytosol] + H2O [cytosol] + Phosphatidylethanolamine (dioctadecanoyl, n-C18:0) [cytosol] → ADP [cytosol] + H+ [cytosol] + Phosphate [cytosol] + Phosphatidylethanolamine (dioctadecanoyl, n-C18:0) [periplasm]. Phosphatidylethanolamine transport via ABC system (n-C18:0, periplasm), encoded by WP_019615938.1 or WP_019616327.1.
- ATP [cytosol] + H2O [cytosol] + Phosphatidylethanolamine (dioctadec-11-enoyl, n-C18:1) [cytosol] → ADP [cytosol] + H+ [cytosol] + Phosphate [cytosol] + Phosphatidylethanolamine (dioctadec-11-enoyl, n-C18:1) [periplasm]. Phosphatidylethanolamine transport via ABC system (n-C18:1, periplasm), encoded by WP_019615938.1 or WP_019616327.1.
- ATP [cytosol] + H2O [cytosol] + Phosphatidylglycerol (didodecanoyl, n-C12:0) [cytosol] → ADP [cytosol] + H+ [cytosol] + Phosphate [cytosol] + Phosphatidylglycerol (didodecanoyl, n-C12:0) [periplasm]. Phosphatidylglycerol transport via ABC system (n-C12:0, periplasm), encoded by WP_019615938.1 or WP_019616327.1.
- ATP [cytosol] + H2O [cytosol] + Phosphatidylglycerol (ditetradecanoyl, n-C14:0) [cytosol] → ADP [cytosol] + H+ [cytosol] + Phosphate [cytosol] + Phosphatidylglycerol (ditetradecanoyl, n-C14:0) [periplasm]. Phosphatidylglycerol transport via ABC system (n-C14:0, periplasm), encoded by WP_019615938.1 or WP_019616327.1.
- ATP [cytosol] + H2O [cytosol] + Phosphatidylglycerol (ditetradec-7-enoyl, n-C14:1) [cytosol] → ADP [cytosol] + H+ [cytosol] + Phosphate [cytosol] + Phosphatidylglycerol (ditetradec-7-enoyl, n-C14:1) [periplasm]. Phosphatidylglycerol transport via ABC system (n-C14:1, periplasm), encoded by WP_019615938.1 or WP_019616327.1.
- ATP [cytosol] + H2O [cytosol] + Phosphatidylglycerol (dihexadecanoyl, n-C16:0) [cytosol] → ADP [cytosol] + H+ [cytosol] + Phosphate [cytosol] + Phosphatidylglycerol (dihexadecanoyl, n-C16:0) [periplasm]. Phosphatidylglycerol transport via ABC system (n-C16:0, periplasm), encoded by WP_019615938.1 or WP_019616327.1.
- ATP [cytosol] + H2O [cytosol] + Phosphatidylglycerol (dihexadec-9-enoyl, n-C16:1) [cytosol] → ADP [cytosol] + H+ [cytosol] + Phosphate [cytosol] + Phosphatidylglycerol (dihexadec-9-enoyl, n-C16:1) [periplasm]. Phosphatidylglycerol transport via ABC system (n-C16:1, periplasm), encoded by WP_019615938.1 or WP_019616327.1.
- ATP [cytosol] + H2O [cytosol] + Phosphatidylglycerol (dioctadecanoyl, n-C18:0) [cytosol] → ADP [cytosol] + H+ [cytosol] + Phosphate [cytosol] + Phosphatidylglycerol (dioctadecanoyl, n-C18:0) [periplasm]. Phosphatidylglycerol transport via ABC system (n-C18:0, periplasm), encoded by WP_019615938.1 or WP_019616327.1.
- ATP [cytosol] + H2O [cytosol] + Phosphatidylglycerol (dioctadec-11-enoyl, n-C18:1) [cytosol] → ADP [cytosol] + H+ [cytosol] + Phosphate [cytosol] + Phosphatidylglycerol (dioctadec-11-enoyl, n-C18:1) [periplasm]. Phosphatidylglycerol transport via ABC system (n-C18:1, periplasm), encoded by WP_019615938.1 or WP_019616327.1.
- ATP [cytosol] + H2O [cytosol] + Phosphatidylglycerophosphate (didodecanoyl, n-C12:0) [cytosol] → ADP [cytosol] + H+ [cytosol] + Phosphate [cytosol] + Phosphatidylglycerophosphate (didodecanoyl, n-C12:0) [periplasm]. Phosphatidylglycerophosphate transport via ABC system (n-C12:0, periplasm), encoded by WP_019615938.1 or WP_019616327.1.
- ATP [cytosol] + H2O [cytosol] + Phosphatidylglycerophosphate (ditetradecanoyl, n-C14:0) [cytosol] → ADP [cytosol] + H+ [cytosol] + Phosphate [cytosol] + Phosphatidylglycerophosphate (ditetradecanoyl, n-C14:0) [periplasm]. Phosphatidylglycerophosphate transport via ABC system (n-C14:0, periplasm), encoded by WP_019615938.1 or WP_019616327.1.
- ATP [cytosol] + H2O [cytosol] + Phosphatidylglycerophosphate (ditetradec-7-enoyl, n-C14:1) [cytosol] → ADP [cytosol] + H+ [cytosol] + Phosphate [cytosol] + Phosphatidylglycerophosphate (ditetradec-7-enoyl, n-C14:1) [periplasm]. Phosphatidylglycerophosphate transport via ABC system (n-C14:1, periplasm), encoded by WP_019615938.1 or WP_019616327.1.
- ATP [cytosol] + H2O [cytosol] + Phosphatidylglycerophosphate (dihexadecanoyl, n-C16:0) [cytosol] → ADP [cytosol] + H+ [cytosol] + Phosphate [cytosol] + Phosphatidylglycerophosphate (dihexadecanoyl, n-C16:0) [periplasm]. Phosphatidylglycerophosphate transport via ABC system (n-C16:0, periplasm), encoded by WP_019615938.1 or WP_019616327.1.
- ATP [cytosol] + H2O [cytosol] + Phosphatidylglycerophosphate (dihexadec-9-enoyl, n-C16:1) [cytosol] → ADP [cytosol] + H+ [cytosol] + Phosphate [cytosol] + Phosphatidylglycerophosphate (dihexadec-9-enoyl, n-C16:1) [periplasm]. Phosphatidylglycerophosphate transport via ABC system (n-C16:1, periplasm), encoded by WP_019615938.1 or WP_019616327.1.
- ATP [cytosol] + H2O [cytosol] + Phosphatidylglycerophosphate (dioctadecanoyl, n-C18:0) [cytosol] → ADP [cytosol] + H+ [cytosol] + Phosphate [cytosol] + Phosphatidylglycerophosphate (dioctadecanoyl, n-C18:0) [periplasm]. Phosphatidylglycerophosphate transport via ABC system (n-C18:0, periplasm), encoded by WP_019615938.1 or WP_019616327.1.
- ATP [cytosol] + H2O [cytosol] + Phosphatidylglycerophosphate (dioctadec-11-enoyl, n-C18:1) [cytosol] → ADP [cytosol] + H+ [cytosol] + Phosphate [cytosol] + Phosphatidylglycerophosphate (dioctadec-11-enoyl, n-C18:1) [periplasm]. Phosphatidylglycerophosphate transport via ABC system (n-C18:1, periplasm), encoded by WP_019615938.1 or WP_019616327.1.
- 3 Sodium [periplasm] + Phosphate [periplasm] → 3 Sodium [cytosol] + Phosphate [cytosol]. Phosphate transport in via three Na+ symporter (periplasm), encoded by WP_019616772.1.
- Propanal [cytosol] ⇌ Propanal [periplasm]. Propanal transport via channel (periplasm), no gene assigned.
- H+ [periplasm] + Propionate (n-C3:0) [periplasm] → H+ [cytosol] + Propionate (n-C3:0) [cytosol]. H+/Propionate symporter (periplasm), encoded by WP_019616709.1.
- Sodium [periplasm] + Propionate (n-C3:0) [periplasm] → Sodium [cytosol] + Propionate (n-C3:0) [cytosol]. Na+/Propionate symporter (periplasm), encoded by WP_019613710.1 or WP_019616709.1.
- H+ [periplasm] + Phenylpropanoate [periplasm] ⇌ H+ [cytosol] + Phenylpropanoate [cytosol]. 3-phenylpropionate transport via proton symport, reversible (periplasm), encoded by WP_019613144.1.
- ATP [cytosol] + H2O [cytosol] + L-Proline [periplasm] → ADP [cytosol] + H+ [cytosol] + Phosphate [cytosol] + L-Proline [cytosol]. L-proline transport via ABC system (periplasm), encoded by WP_019612965.1 and WP_019612967.1 and WP_019612968.1 and WP_083938417.1.
- ATP [cytosol] + H2O [cytosol] + L-Prolinylglycine [periplasm] → ADP [cytosol] + H+ [cytosol] + Phosphate [cytosol] + L-Prolinylglycine [cytosol]. L-Prolinylglycine (Pro-Gly) transport via ABC system (periplasm), no gene assigned.
- Sodium [periplasm] + L-Proline [periplasm] → Sodium [cytosol] + L-Proline [cytosol]. Na+/Proline-L symporter (periplasm), encoded by WP_019613710.1.
- ATP [cytosol] + H2O [cytosol] + Putrescine [periplasm] → ADP [cytosol] + H+ [cytosol] + Phosphate [cytosol] + Putrescine [cytosol]. Putrescine transport via ABC system (periplasm) (EC 3.6.3.31), encoded by WP_019614383.1.
- Pyridoxamine [periplasm] → Pyridoxamine [cytosol]. Pyridoxamine import, no gene assigned.
- Pyridoxine [periplasm] → Pyridoxine [cytosol]. Pyridoxine import, no gene assigned.
- Sodium [periplasm] + Pyruvate [periplasm] → Sodium [cytosol] + Pyruvate [cytosol]. Pyruvate transport via sodium symport, encoded by WP_019616709.1.
- ATP [cytosol] + H2O [cytosol] + D-Ribose [periplasm] → ADP [cytosol] + H+ [cytosol] + Phosphate [cytosol] + D-Ribose [cytosol]. D-ribose transport via ABC system (periplasm) (EC 3.6.3.17), encoded by WP_019614595.1 and WP_019614596.1 and WP_019614597.1 and WP_019614598.1.
- ATP [cytosol] + H2O [cytosol] + Salmochelin-S4 [cytosol] → ADP [cytosol] + H+ [cytosol] + Phosphate [cytosol] + Salmochelin-S4 [periplasm]. Salmochelin S4 transport via ABC system periplasm, encoded by WP_019615565.1.
- Salmochelin-SX [periplasm] ⇌ Salmochelin-SX [cytosol]. Salmochelin SX facilitated transport periplasm, no gene assigned.
- Phosphoenolpyruvate [cytosol] + Salicin [periplasm] → Pyruvate [cytosol] + Salicin 6-phosphate [cytosol]. Salicin transport via PEPPyr  periplasm, no gene assigned.
- H+ [periplasm] + L-Serine [periplasm] ⇌ H+ [cytosol] + L-Serine [cytosol]. L-serine reversible transport via proton symport (periplasm), encoded by WP_019614087.1.
- Sodium [periplasm] + L-Serine [periplasm] → Sodium [cytosol] + L-Serine [cytosol]. L-serine via sodium symport (periplasm), encoded by WP_019616465.1.
- D-tartrate [periplasm] ⇌ D-tartrate [cytosol]. D Tartrate facilitated transport periplasm, no gene assigned.
- 3 H+ [periplasm] + D-tartrate [periplasm] → 3 H+ [cytosol] + D-tartrate [cytosol]. D-tartrate transport via proton symport (3 H) (periplasm), encoded by WP_019614336.1.
- ATP [cytosol] + H2O [cytosol] + Taurine [periplasm] → ADP [cytosol] + H+ [cytosol] + Phosphate [cytosol] + Taurine [cytosol]. Taurine transport via ABC system (periplasm) (EC 3.6.3.36), no gene assigned.
- ATP [cytosol] + H2O [cytosol] + Thiamin [periplasm] → ADP [cytosol] + H+ [cytosol] + Phosphate [cytosol] + Thiamin [cytosol]. Thiamine transport via ABC system (periplasm), encoded by WP_019617158.1 and WP_019617159.1 and WP_019617160.1.
- H+ [periplasm] + Thymidine [periplasm] ⇌ H+ [cytosol] + Thymidine [cytosol]. Thymidine transport in via proton symport (periplasm), encoded by WP_019616081.1.
- Phosphoenolpyruvate [cytosol] + Trehalose [periplasm] → Pyruvate [cytosol] + Alpha,alpha'-Trehalose 6-phosphate [cytosol]. Trehalose transport via PEP:Pyr PTS (periplasm) (EC 2.7.1.69), encoded by (WP_019615236.1 and WP_019615238.1 and WP_019616180.1) or (WP_019615236.1 and WP_019615237.1 and WP_019615238.1 and WP_019616180.1).
- H+ [periplasm] + L-Tryptophan [periplasm] ⇌ H+ [cytosol] + L-Tryptophan [cytosol]. L-tryptophan reversible transport via proton symport (periplasm), encoded by WP_019615405.1.
- H+ [periplasm] + L-Tyrosine [periplasm] ⇌ H+ [cytosol] + L-Tyrosine [cytosol]. L-tyrosine reversible transport via proton symport (periplasm), encoded by WP_019614463.1.
- H+ [periplasm] + 4-Hydroxybenzoate [periplasm] ⇌ 4-Hydroxybenzoate [cytosol] + H+ [cytosol]. UHBZ1t LPAREN pp RPAREN, encoded by WP_019614327.1.
- Urea [periplasm] ⇌ Urea [cytosol]. Urea transport via facilitate diffusion (periplasm), encoded by WP_019614814.1.
- H+ [periplasm] + Uridine [periplasm] ⇌ H+ [cytosol] + Uridine [cytosol]. Uridine transport in via proton symport (periplasm), encoded by WP_019616081.1.
- ATP [cytosol] + H2O [cytosol] + L-Valine [periplasm] → ADP [cytosol] + H+ [cytosol] + Phosphate [cytosol] + L-Valine [cytosol]. L-valine transport via ABC system (periplasm), encoded by WP_019612965.1 and WP_019612967.1 and WP_019612968.1 and WP_083938417.1.
- H+ [periplasm] + L-Valine [periplasm] ⇌ H+ [cytosol] + L-Valine [cytosol]. L-valine reversible transport via proton symport (periplasm), encoded by WP_019615655.1.
- H+ [periplasm] + Xanthosine [periplasm] ⇌ H+ [cytosol] + Xanthosine [cytosol]. Xanthosine transport via proton symport (periplasm), encoded by WP_019616081.1.
- H+ [periplasm] + D-Xylose [periplasm] → H+ [cytosol] + D-Xylose [cytosol]. D-xylose transport in via proton symport (periplasm), encoded by WP_019614605.1.
- ATP [cytosol] + H2O [cytosol] + L-Arginine [periplasm] → ADP [cytosol] + L-Arginine [cytosol] + H+ [cytosol] + Phosphate [cytosol]. L-arginine transport via ABC system (periplasm) (EC 3.6.3.21), encoded by (WP_019612965.1 and WP_019612967.1 and WP_019612968.1 and WP_083938417.1) or (WP_019612970.1 and WP_019612971.1 and WP_019612972.1 and WP_019612973.1).
- L-Arginine [cytosol] + H+ [periplasm] → H+ [cytosol] + L-Arginine [periplasm]. L-arginine transport out via proton antiport (cytoplasm to periplasm), encoded by WP_019614301.1.
- ATP [cytosol] + L-Cysteine [cytosol] + H2O [cytosol] → ADP [cytosol] + H+ [cytosol] + Phosphate [cytosol] + L-Cysteine [periplasm]. L-cysteine export via ABC system (cytoplasm to periplasm) (EC 3.6.3.21), encoded by WP_019616591.1 and WP_019616592.1.
- ATP [cytosol] + H2O [cytosol] + L-Cysteine [periplasm] → ADP [cytosol] + L-Cysteine [cytosol] + H+ [cytosol] + Phosphate [cytosol]. L-cysteine uptake via ABC system (periplasm) (EC 3.6.3.21), encoded by WP_019614515.1 and WP_019614516.1 and WP_019614517.1.
- L-Cysteine [cytosol] → L-Cysteine [periplasm]. L-cysteine export via facilitated transport, encoded by WP_019613990.1.
- H+ [periplasm] + D Arabinose [periplasm] → H+ [cytosol] + D Arabinose [cytosol]. D-arabinose transport via proton symport (periplasm), encoded by WP_019614585.1.
- H+ [periplasm] + D Arabinose [cytosol] → H+ [cytosol] + D Arabinose [periplasm]. D-arabinose transport via proton antiport (periplasm), encoded by WP_019614808.1.
- Formate [periplasm] + H+ [periplasm] → Formate [cytosol] + H+ [cytosol]. Formate transport via proton symport (uptake only, periplasm), encoded by WP_019615875.1.
- Formate [cytosol] → Formate [periplasm]. Formate transport via diffusion (cytoplasm to periplasm), encoded by WP_019615875.1.
- Formate [cytosol] + Oxalate [periplasm] ⇌ Oxalate [cytosol] + Formate [periplasm]. Oxalate:Formate antiporter (periplasm), no gene assigned.
- H+ [cytosol] + Indole [cytosol] → H+ [periplasm] + Indole [periplasm]. Indole transport via proton symport, irreversible (periplasm), encoded by WP_019615439.1 or (WP_019615438.1 and WP_019615439.1) or (WP_019615438.1 and WP_019615439.1 and WP_019615642.1).
- H+ [periplasm] + Indole [periplasm] ⇌ H+ [cytosol] + Indole [cytosol]. Indole transport via proton symport, reversible (periplasm), encoded by WP_019615405.1.
- Lactose [cytosol] + H+ [periplasm] → H+ [cytosol] + Lactose [periplasm]. Lactose transport via proton aniport (periplasm), encoded by WP_019615413.1.
- H+ [periplasm] + Lactose [periplasm] ⇌ H+ [cytosol] + Lactose [cytosol]. Lactose transport via proton symport (periplasm), no gene assigned.
- ATP [cytosol] + H2O [cytosol] + L-Lysine [periplasm] → ADP [cytosol] + H+ [cytosol] + L-Lysine [cytosol] + Phosphate [cytosol]. L-lysine transport via ABC system (periplasm) (EC 3.6.3.21), encoded by WP_019612970.1 and WP_019612971.1 and WP_019612972.1 and WP_019612973.1.
- L-Lysine [cytosol] + H+ [periplasm] → H+ [cytosol] + L-Lysine [periplasm]. L-lysine transport out via proton antiport (cytoplasm to periplasm), encoded by WP_019614256.1 or WP_019614301.1.
- L-Threonine [cytosol] + H+ [periplasm] → H+ [cytosol] + L-Threonine [periplasm]. L-threonine efflux transport via proton antiport (periplasm), encoded by WP_019616766.1.
- Sodium [periplasm] + L-Threonine [periplasm] → Sodium [cytosol] + L-Threonine [cytosol]. L-threonine  via sodium symport (periplasm), encoded by WP_019616465.1.